# Porphyrin metabolism - Alicyclobacillus cycloheptanicus
KEGG pathway acyc00860
Organism: Alicyclobacillus cycloheptanicus (Prokaryotes > Bacteria > Bacilli > Alicyclobacillus)
The steps and any description are KEGG's general ones. This genome's genes are matched to them by orthology.
Class: Metabolism > Metabolism of cofactors and vitamins

Porphyrins are a group of chemical compounds with the backbone ring structure consisting of four linked pyrrole units. Metal complexes of porphyrins, as well as those of corrinoids with the one-carbon shorter ring structure, play important biological roles. They include iron-containing heme, magnesium-containing chlorophyll, nickel-containing coenzyme F430 and cobalt-containing cobamide (such as vitamin B12 coenzyme) as shown in this map.

Heme biosynthesis, bacteria, glutamyl-tRNA => coproporphyrin III => heme (module M00926, complete in this genome)
1) L-Glutamyl-tRNA(Glu) => (S)-4-Amino-5-oxopentanoate. L-Glutamyl-tRNA(Glu) + NADPH + H+ <=> (S)-4-Amino-5-oxopentanoate + tRNA(Glu) + NADP+ (R04109, EC 1.2.1.70). Catalysed by glutamyl-tRNA reductase: JI721_15225.
2) (S)-4-Amino-5-oxopentanoate => 5-Aminolevulinate. 5-Aminolevulinate <=> (S)-4-Amino-5-oxopentanoate (R02272, EC 5.4.3.8). Catalysed by glutamate-1-semialdehyde 2,1-aminomutase: JI721_10540, JI721_13575, hemL (JI721_15250).
3) 5-Aminolevulinate => Porphobilinogen. 2 5-Aminolevulinate <=> Porphobilinogen + 2 H2O (R00036, EC 4.2.1.24). Catalysed by porphobilinogen synthase: hemB (JI721_15245).
4) Porphobilinogen => Hydroxymethylbilane. 4 Porphobilinogen + H2O <=> Hydroxymethylbilane + 4 Ammonia (R00084, EC 2.5.1.61). Catalysed by hydroxymethylbilane synthase: hemC (JI721_15235).
5) Hydroxymethylbilane => Uroporphyrinogen III. Hydroxymethylbilane <=> Uroporphyrinogen III + H2O (R03165, EC 4.2.1.75). Catalysed by uroporphyrinogen-III synthase: JI721_12590, JI721_15240; uroporphyrinogen III methyltransferase / synthase: cobA (JI721_08255).
6) Uroporphyrinogen III => Coproporphyrinogen III. Uroporphyrinogen III <=> Coproporphyrinogen III + 4 CO2 (R03197, EC 4.1.1.37). Catalysed by uroporphyrinogen decarboxylase: hemE (JI721_13090).
7) Coproporphyrinogen III => Coproporphyrin III. Coproporphyrinogen III + 3 Oxygen <=> Coproporphyrin III + 3 Hydrogen peroxide (R04178, EC 1.3.3.15). Catalysed by protoporphyrinogen/coproporphyrinogen III oxidase: hemG (JI721_13080).
8) Coproporphyrin III => Fe-coproporphyrin III. Fe-coproporphyrin III + 2 H+ <=> Coproporphyrin III + Fe2+ (R11329, EC 4.99.1.9). Catalysed by protoporphyrin/coproporphyrin ferrochelatase: JI721_13085.
9) Fe-coproporphyrin III => Heme. Fe-coproporphyrin III + 2 Hydrogen peroxide <=> Heme + 2 CO2 + 4 H2O (R11522, EC 1.3.98.5). Catalysed by hydrogen peroxide-dependent heme synthase: JI721_14130.

Heme biosynthesis, plants and bacteria, glutamate => heme (module M00121, partly present)
1) L-Glutamate => L-Glutamyl-tRNA(Glu). tRNA(Glu) + L-Glutamate + ATP <=> L-Glutamyl-tRNA(Glu) + Diphosphate + AMP (R05578, EC 6.1.1.17). Catalysed by glutamyl-tRNA synthetase: gluQRS (JI721_06980), JI721_14955.
2) L-Glutamyl-tRNA(Glu) => (S)-4-Amino-5-oxopentanoate. Reaction R04109 (JI721_15225), as in step 1 of module M00926.
3) (S)-4-Amino-5-oxopentanoate => 5-Aminolevulinate. Reaction R02272 (JI721_10540, JI721_13575, hemL), as in step 2 of module M00926.
4) 5-Aminolevulinate => Porphobilinogen. Reaction R00036 (hemB), as in step 3 of module M00926.
5) Porphobilinogen => Hydroxymethylbilane. Reaction R00084 (hemC), as in step 4 of module M00926.
6) Hydroxymethylbilane => Uroporphyrinogen III. Reaction R03165 (JI721_12590, JI721_15240, cobA), as in step 5 of module M00926.
7) Uroporphyrinogen III => Coproporphyrinogen III. Reaction R03197 (hemE), as in step 6 of module M00926.
8) Coproporphyrinogen III => Protoporphyrinogen IX. Reaction R03220 or R06895. No gene is listed for this step.
9) Protoporphyrinogen IX => Protoporphyrin. Protoporphyrinogen IX + 3 Oxygen <=> Protoporphyrin + 3 Hydrogen peroxide (R03222, EC 1.3.3.4). Catalysed by protoporphyrinogen/coproporphyrinogen III oxidase: hemG.
10) Protoporphyrin => Heme. Protoporphyrin + Fe2+ <=> Heme + 2 H+ (R00310, EC 4.98.1.1). Catalysed by protoporphyrin/coproporphyrin ferrochelatase: JI721_13085.

Cobalamin biosynthesis, cobyrinate a,c-diamide => cobalamin (module M00122, partly present)
1) Cob(II)yrinate a,c diamide => Adenosyl cobyrinate a,c diamide. 2 ATP + 2 Cob(II)yrinate a,c diamide + [Reduced NADPH---hemoprotein reductase] <=> 2 Triphosphate + 2 Adenosyl cobyrinate a,c diamide + [Oxidized NADPH---hemoprotein reductase] (R12184, EC 2.5.1.17). Catalysed by cob(I)alamin adenosyltransferase: JI721_10800, JI721_14800.
2) Adenosyl cobyrinate a,c diamide => Adenosyl cobyrinate hexaamide. Adenosyl cobyrinate a,c diamide + 4 L-Glutamine + 4 ATP + 4 H2O <=> Adenosyl cobyrinate hexaamide + 4 L-Glutamate + 4 Orthophosphate + 4 ADP (R05225, EC 6.3.5.10). Catalysed by adenosylcobyric acid synthase: JI721_02290.
3) Adenosyl cobyrinate hexaamide => Adenosyl cobinamide. ATP + Adenosyl cobyrinate hexaamide + (R)-1-Aminopropan-2-ol <=> ADP + Orthophosphate + Adenosyl cobinamide (R07302, EC 6.3.1.10). Catalysed by adenosylcobinamide-phosphate synthase: cobD (JI721_10780).
4) Adenosyl cobinamide => Adenosyl cobinamide phosphate. Adenosyl cobinamide + ATP <=> Adenosyl cobinamide phosphate + ADP (R05221, EC 2.7.1.156). Catalysed by adenosylcobinamide kinase / adenosylcobinamide-phosphate guanylyltransferase: cobU (JI721_10775). Alternatively: Adenosyl cobinamide + GTP <=> Adenosyl cobinamide phosphate + GDP (R06558, EC 2.7.1.156). Catalysed by adenosylcobinamide kinase / adenosylcobinamide-phosphate guanylyltransferase: cobU.
- Alternative to steps 3-4: Adenosyl cobyrinate hexaamide => Adenosyl cobinamide phosphate. Adenosyl cobyrinate hexaamide + D-1-Aminopropan-2-ol O-phosphate + ATP <=> Adenosyl cobinamide phosphate + ADP + Orthophosphate (R06529, EC 6.3.1.10). Catalysed by adenosylcobinamide-phosphate synthase: cobD.
5) Adenosyl cobinamide phosphate => Adenosine-GDP-cobinamide. Adenosyl cobinamide phosphate + GTP <=> Adenosine-GDP-cobinamide + Diphosphate (R05222, EC 2.7.7.62). Catalysed by adenosylcobinamide kinase / adenosylcobinamide-phosphate guanylyltransferase: cobU.
6) New starting compound: Dimethylbenzimidazole => N1-(5-Phospho-alpha-D-ribosyl)-5,6-dimethylbenzimidazole. Reaction R04148. No gene is listed for this step.
7) N1-(5-Phospho-alpha-D-ribosyl)-5,6-dimethylbenzimidazole => alpha-Ribazole. Reaction R04594. No gene is listed for this step.
8) Adenosine-GDP-cobinamide + alpha-Ribazole => Cobamide coenzyme. Cobamide coenzyme + GMP <=> Adenosine-GDP-cobinamide + alpha-Ribazole (R05223, EC 2.7.8.26). Catalysed by adenosylcobinamide-GDP ribazoletransferase: cobS (JI721_10785).

Siroheme biosynthesis, glutamyl-tRNA => siroheme (module M00846, partly present)
1) L-Glutamyl-tRNA(Glu) => (S)-4-Amino-5-oxopentanoate. Reaction R04109 (JI721_15225), as in step 1 of module M00926.
2) (S)-4-Amino-5-oxopentanoate => 5-Aminolevulinate. Reaction R02272 (JI721_10540, JI721_13575, hemL), as in step 2 of module M00926.
3) 5-Aminolevulinate => Porphobilinogen. Reaction R00036 (hemB), as in step 3 of module M00926.
4) Porphobilinogen => Hydroxymethylbilane. Reaction R00084 (hemC), as in step 4 of module M00926.
5) Hydroxymethylbilane => Uroporphyrinogen III. Reaction R03165 (JI721_12590, JI721_15240, cobA), as in step 5 of module M00926.
6) Uroporphyrinogen III => Precorrin 2. 2 S-Adenosyl-L-methionine + Uroporphyrinogen III <=> 2 S-Adenosyl-L-homocysteine + Precorrin 2 (R03194, EC 2.1.1.107). Catalysed by uroporphyrinogen III methyltransferase / synthase: cobA.
7) Precorrin 2 => Sirohydrochlorin. Precorrin 2 + NAD+ <=> Sirohydrochlorin + NADH + H+ (R03947, EC 1.3.1.76). Catalysed by precorrin-2 dehydrogenase: JI721_01310.
8) Sirohydrochlorin => Siroheme. Reaction R02864. No gene is listed for this step.

Further reactions
- Sirohydrochlorin => Cobalt-sirohydrochlorin. Sirohydrochlorin + Cobalt ion <=> Cobalt-sirohydrochlorin + 2 H+ (R05807, EC 4.99.1.3). Catalysed by sirohydrochlorin cobaltochelatase: JI721_08260.
- Cob(I)yrinate a,c diamide => Adenosyl cobyrinate a,c diamide. Cob(I)yrinate a,c diamide + ATP <=> Adenosyl cobyrinate a,c diamide + Triphosphate (R05220, EC 2.5.1.17). Catalysed by cob(I)alamin adenosyltransferase: JI721_10800, JI721_14800.
- Uroporphyrinogen I => Coproporphyrinogen I. Uroporphyrinogen I <=> Coproporphyrinogen I + 4 CO2 (R04972, EC 4.1.1.37). Catalysed by uroporphyrinogen decarboxylase: hemE.
- Heme => Heme O. Heme + H2O + trans,trans-Farnesyl diphosphate <=> Heme O + Diphosphate (R07411, EC 2.5.1.141). Catalysed by heme o synthase: JI721_08075, JI721_10630, JI721_14320.
- Heme O => Heme A. Heme O + H2O + 2 Acceptor <=> Heme A + 2 Reduced acceptor (R07412, EC 1.17.99.9). Catalysed by heme a synthase: JI721_08070.
- Cob(I)alamin => Cobamide coenzyme. ATP + Cob(I)alamin <=> Triphosphate + Cobamide coenzyme (R01492, EC 2.5.1.17). Catalysed by cob(I)alamin adenosyltransferase: JI721_10800, JI721_14800.
- Cobinamide => Adenosyl cobinamide. ATP + Cobinamide <=> Triphosphate + Adenosyl cobinamide (R07268, EC 2.5.1.17). Catalysed by cob(I)alamin adenosyltransferase: JI721_10800, JI721_14800.

Other genes on the map
- JI721_03590: heme
- JI721_14325: heme

Modules complete in this genome
- Heme biosynthesis, bacteria, glutamyl-tRNA => coproporphyrin III => heme (M00926)
